Organism: Mus musculus
Source: Rat Genome Database disease ontology annotations
Evidence codes: ISO sequence orthology

Genes annotated directly (2):
- Pnpla6 (patatin-like phospholipase domain containing 6): ISO from CTD; ISO from OMIM; ISO from ClinVar PMID:24355708
- Ocrl (OCRL, inositol polyphosphate-5-phosphatase): ISO from ClinVar PMID:16381338

Disease: Boucher-Neuhauser syndrome
A syndrome characterized by spinocerebellar ataxia, hypogonadotropic hypogonadism, and chorioretinal dystrophy that has material basis in homozygous or compound heterozygous mutation in PNPLA6 on 19p13.2.
Identifier: DOID:0111265
Synonyms: ataxia-hypogonadism-choroidal dystrophy syndrome; BNHS; chorioretinal dystrophy, spinocerebellar ataxia, and hypogonadotropic hypogonadism
Parent terms: is a autosomal recessive disease; is a hypogonadism; is a syndrome; is a fundus dystrophy; is a Spinocerebellar Ataxias
